One subsystem of EMBL GEMs Pseudoalteromonas tunicata D2, a genome-scale metabolic model of Pseudoalteromonas tunicata D2: 44 reactions and 44 genes.
The model file names no subsystems; reactions are grouped by the subsystem or pathway that their identifiers have in BiGG, VMH, KEGG or MetaCyc, so a group may be only a fragment of its pathway.

- H+ [extracellular space] + 2-Phosphoglycolate [extracellular space] <-> 2-Phosphoglycolate [cytosol] + H+ [cytosol]. 2 Phosphoglycolate transport inout via proton symport, no gene assigned.
- 3'-AMP [extracellular space] + H+ [extracellular space] <-> H+ [cytosol] + 3'-AMP [cytosol]. 3  AMP transport inout via proton symport, no gene assigned.
- 3'-cmp [extracellular space] + H+ [extracellular space] <-> H+ [cytosol] + 3'-cmp [cytosol]. 3  CMP transport in via proton symport, no gene assigned.
- 3'-GMP [extracellular space] + H+ [extracellular space] <-> H+ [cytosol] + 3'-GMP [cytosol]. Guanosine 3  phsophate transport inout via proton symport, no gene assigned.
- 3'-UMP [extracellular space] + H+ [extracellular space] <-> H+ [cytosol] + 3'-UMP [cytosol]. 3  UMP transport in via proton symport, no gene assigned.
- Adenosine [extracellular space] + H+ [extracellular space] -> Adenosine [cytosol] + H+ [cytosol]. Adenosine transport in via proton symport, encoded by WP_009836924.1.
- L-Arabinose [extracellular space] + H+ [extracellular space] <-> L-Arabinose [cytosol] + H+ [cytosol]. L-arabinose transport via proton symport, encoded by WP_050760011.1.
- L-Aspartate [extracellular space] + H+ [extracellular space] <-> L-Aspartate [cytosol] + H+ [cytosol]. L aspartate reversible transport via proton symport, encoded by WP_009839578.1.
- ATP [cytosol] + Calcium [cytosol] + H2O [cytosol] -> ADP [cytosol] + H+ [cytosol] + Phosphate [cytosol] + Calcium [extracellular space]. Calcium efflux  via ABC system (EC 3.6.3, 3.6.3.8), encoded by WP_050760055.1.
- Cadmium [cytosol] + H+ [extracellular space] + Potassium [extracellular space] -> H+ [cytosol] + Potassium [cytosol] + Cadmium [extracellular space]. Cadminum transport out via antiport, encoded by WP_009836833.1.
- Citrate [extracellular space] + H+ [extracellular space] + Mn2+ [extracellular space] -> Citrate [cytosol] + H+ [cytosol] + Mn2+ [cytosol]. Citrate transport in via Mn complex, no gene assigned.
- Citrate [extracellular space] + H+ [extracellular space] + Nickel [extracellular space] -> Citrate [cytosol] + H+ [cytosol] + Nickel [cytosol]. Citrate transport in via Ni complex, no gene assigned.
- Citrate [extracellular space] + Co2+ [extracellular space] + H+ [extracellular space] -> Citrate [cytosol] + Co2+ [cytosol] + H+ [cytosol]. Citrate transport in via Co complex, no gene assigned.
- Cytidine [extracellular space] + H+ [extracellular space] -> Cytidine [cytosol] + H+ [cytosol]. Cytidine transport in via proton symport, encoded by WP_009836924.1.
- D-Alanine [extracellular space] + H+ [extracellular space] <-> D-Alanine [cytosol] + H+ [cytosol]. D-alanine transport via proton symport, encoded by WP_009836627.1 or WP_009840437.1 or WP_009840497.1.
- H+ [extracellular space] + Dextrin [extracellular space] -> H+ [cytosol] + Dextrin [cytosol]. Dextrin transport in via proton symport, no gene assigned.
- H+ [extracellular space] + D-Serine [extracellular space] <-> H+ [cytosol] + D-Serine [cytosol]. D-serine transport via proton symport, encoded by WP_009836627.1.
- ATP [cytosol] + H2O [cytosol] + Fe2+ [extracellular space] -> ADP [cytosol] + Fe2+ [cytosol] + H+ [cytosol] + Phosphate [cytosol]. Iron (II) transport via ABC system, encoded by WP_009836768.1 or WP_040644037.1.
- ATP [cytosol] + H2O [cytosol] + 2 Citrate [extracellular space] + Fe3+ [extracellular space] -> ADP [cytosol] + 2 Citrate [cytosol] + Fe3+ [cytosol] + H+ [cytosol] + Phosphate [cytosol]. Iron  III  dicitrate transport via ABC system, encoded by WP_009838761.1.
- Phosphoenolpyruvate [cytosol] + D-Fructose [extracellular space] -> D-Fructose 1-phosphate [cytosol] + Pyruvate [cytosol]. D-fructose transport via PEP:Pyr PTS, encoded by WP_009840693.1 or (WP_009837475.1 and WP_009840693.1 and WP_009840695.1).
- D-Galactose [extracellular space] + H+ [extracellular space] -> D-Galactose [cytosol] + H+ [cytosol]. D galactose transport in via proton symport, encoded by WP_009836991.1.
- L-Glutamate [extracellular space] + H+ [extracellular space] <-> L-Glutamate [cytosol] + H+ [cytosol]. L glutamate transport via proton symport  reversible, encoded by WP_009839578.1.
- Glycine betaine [extracellular space] + H+ [extracellular space] <-> Glycine betaine [cytosol] + H+ [cytosol]. Glycine betaine transport via proton symport, reversible, no gene assigned.
- H+ [periplasm] + Hexadecanoate (n-C16:0) [periplasm] -> H+ [cytosol] + Hexadecanoate (n-C16:0) [cytosol]. Hexadecanoate transport via proton symport, encoded by WP_009840389.1.
- Potassium [extracellular space] -> Potassium [cytosol]. Potassium transport via uniport (facilitated diffusion), encoded by WP_009838457.1.
- L-Lysine [cytosol] + H+ [extracellular space] -> H+ [cytosol] + L-Lysine [extracellular space]. L lysine transport out via proton antiport reversible, encoded by WP_040643468.1.
- L-Lactate [cytosol] + Sodium [cytosol] + 2 H+ [extracellular space] + L-Malate [extracellular space] -> 2 H+ [cytosol] + L-Malate [cytosol] + L-Lactate [extracellular space] + Sodium [extracellular space]. Malate HNa lactate antiporter, encoded by WP_009839802.1.
- ATP [cytosol] + H2O [cytosol] + Maltoheptaose [extracellular space] -> ADP [cytosol] + H+ [cytosol] + Maltoheptaose [cytosol] + Phosphate [cytosol]. MALTHPabc, no gene assigned.
- Phosphoenolpyruvate [cytosol] + D-Mannose [extracellular space] -> D-Mannose 6-phosphate [cytosol] + Pyruvate [cytosol]. D-mannose transport via PEP:Pyr PTS, encoded by WP_009837475.1 and WP_009840693.1 and WP_009840695.1.
- Magnesium [extracellular space] -> Magnesium [cytosol]. Magnesium transport in/out via permease (no H+), encoded by WP_009837639.1 or WP_009840696.1.
- 4 H+ [cytosol] + Sodium [cytosol] + Nicotinamide adenine dinucleotide - reduced [cytosol] + Ubiquinone-8 [cytosol] -> Nicotinamide adenine dinucleotide [cytosol] + Ubiquinol-8 [cytosol] + 3 H+ [periplasm] + Sodium [periplasm]. NADH: quinone oxidoreductas, NQR-type, encoded by WP_009837544.1 and WP_009837545.1 and WP_009837546.1 and WP_009837547.1 and WP_009837548.1 and WP_040643737.1.
- Sodium [cytosol] + 2 H+ [extracellular space] -> 2 H+ [cytosol] + Sodium [extracellular space]. Sodium proton antiporter (H:NA is 2), encoded by WP_009839903.1.
- H+ [periplasm] + Ammonium [periplasm] -> H+ [cytosol] + Ammonium [cytosol]. Ammonia ireversible transport (periplasm), encoded by WP_009837581.1.
- H+ [periplasm] + Octadecanoate (n-C18:0) [periplasm] -> H+ [cytosol] + Octadecanoate (n-C18:0) [cytosol]. Octadecanoate transport via proton symport, encoded by WP_009837373.1.
- H+ [periplasm] + Octadecenoate (n-C18:1) [periplasm] -> H+ [cytosol] + Octadecenoate (n-C18:1) [cytosol]. Octadecenoate transport via proton symport, encoded by WP_009837373.1.
- 3 Sodium [extracellular space] + Phosphate [extracellular space] -> 3 Sodium [cytosol] + Phosphate [cytosol]. Phosphate transport in/out via three Na+ symporter, encoded by WP_009836442.1.
- ATP [cytosol] + H2O [cytosol] + Putrescine [extracellular space] -> ADP [cytosol] + H+ [cytosol] + Phosphate [cytosol] + Putrescine [cytosol]. Putrescine transport via ABC system (EC 3.6.3.31), encoded by WP_009840674.1 and WP_009840675.1 and WP_009840676.1 and WP_009840677.1.
- 3 H+ [cytosol] + Nicotinamide adenine dinucleotide [cytosol] + Ferredoxin (reduced form 4:2) [cytosol] -> Nicotinamide adenine dinucleotide - reduced [cytosol] + 2 H+ [extracellular space] + Ferredoxin (oxidized form 4:2) [cytosol]. Ferredoxin:NAD oxidoreductase ( 2 protons traslocation), encoded by WP_009839463.1 and WP_009839464.1 and WP_009839466.1 and WP_009839467.1 and WP_009839468.1 and WP_009839469.1.
- H+ [extracellular space] + Sulfate [extracellular space] -> H+ [cytosol] + Sulfate [cytosol]. Sulfate transport in via proton symport, encoded by WP_009839964.1.
- Sulfur [extracellular space] <-> Sulfur [cytosol]. Sulfur diffusion, spontaneous (no gene).
- H+ [extracellular space] + Thymidine [extracellular space] -> H+ [cytosol] + Thymidine [cytosol]. Thymidine transport in via proton symport, encoded by WP_009836924.1.
- H+ [extracellular space] + L-Threonine [extracellular space] <-> H+ [cytosol] + L-Threonine [cytosol]. L threonine reversible transport via proton symport, encoded by WP_083781230.1.
- H+ [extracellular space] + L-Tyrosine [extracellular space] <-> H+ [cytosol] + L-Tyrosine [cytosol]. L tyrosine reversible transport via proton symport, encoded by WP_009836857.1.
- Zinc [cytosol] + H+ [extracellular space] + Potassium [extracellular space] -> H+ [cytosol] + Potassium [cytosol] + Zinc [extracellular space]. Zinc transport out via antiport, encoded by WP_009836833.1.

Subsystem: Transport